Organism: Vibrio halioticoli NBRC 102217. Proteins placed by automatic annotation (unreviewed entries).

Sub-pathway: phosphatidylethanolamine from CDP-diacylglycerol
Step 2 of 2: phosphatidylserine decarboxylase (EC 4.1.1.65). Genes: psd (VHA01S_094_00030, V5HQ81)
  a 1,2-diacyl-sn-glycero-3-phospho-L-serine + H(+) = a 1,2-diacyl-sn-glycero-3-phosphoethanolamine + CO2 [RHEA:20828]

Pathway: phosphatidylethanolamine biosynthesis (phospholipid metabolism) in Vibrio halioticoli NBRC 102217.
